Pathway: Nicotinate and nicotinamide metabolism - Mycolicibacterium tokaiense
KEGG pathway mty00760
Organism: Mycolicibacterium tokaiense (Prokaryotes > Bacteria > Actinomycetota > Mycolicibacterium)
Derived from the reference map by orthology, which does not show that the pathway is active here.
Class: Metabolism > Metabolism of cofactors and vitamins

[NAD biosynthesis, aspartate => quinolinate => NAD (module M00115, complete in this genome)]
1) L-Aspartate => Iminoaspartate. L-Aspartate + Oxygen <=> Iminoaspartate + Hydrogen peroxide (R00481, EC 1.4.3.16). Catalysed by L-aspartate oxidase: nadB (MTOK_45280).
2) Iminoaspartate => Quinolinate. Quinolinate + 2 H2O + Orthophosphate <=> Iminoaspartate + Glycerone phosphate (R04292, EC 2.5.1.72). Catalysed by quinolinate synthase: nadA (MTOK_45270).
3) Quinolinate => Nicotinate D-ribonucleotide. Nicotinate D-ribonucleotide + Diphosphate + CO2 <=> Quinolinate + 5-Phospho-alpha-D-ribose 1-diphosphate (R03348, EC 2.4.2.19). Catalysed by nicotinate-nucleotide pyrophosphorylase (carboxylating): nadC (MTOK_45290).
4) Nicotinate D-ribonucleotide <=> Deamino-NAD+. ATP + Nicotinate D-ribonucleotide <=> Diphosphate + Deamino-NAD+ (R03005, EC 2.7.7.18). Catalysed by nicotinate-nucleotide adenylyltransferase: nadD (MTOK_59650).
5) Deamino-NAD+ => NAD+. ATP + Deamino-NAD+ + L-Glutamine + H2O <=> AMP + Diphosphate + NAD+ + L-Glutamate (R00257, EC 6.3.5.1). Catalysed by NAD+ synthase (glutamine-hydrolysing): nadE (MTOK_59720).

[Further reactions]
Nicotinate => 6-Hydroxynicotinate. Nicotinate + H2O + 2 Ferricytochrome <=> 6-Hydroxynicotinate + 2 Ferrocytochrome + 2 H+ (R09473, EC 1.17.2.1). Catalysed by nicotinate dehydrogenase subunit A: MTOK_25970.
Maleic acid <=> Fumarate (R01087, EC 5.2.1.1). Catalysed by maleate isomerase: MTOK_56650.
2,6-Dihydroxypyridine => 2,3,6-Trihydroxypyridine. 2,6-Dihydroxypyridine + Oxygen + NADH + H+ <=> 2,3,6-Trihydroxypyridine + NAD+ + H2O (R04130, EC 1.14.13.10). Catalysed by 2,6-dihydroxypyridine 3-monooxygenase: MTOK_02580.
Succinate semialdehyde => Succinate. Succinate semialdehyde + NAD+ + H2O <=> Succinate + NADH + H+ (R00713, EC 1.2.1.16). Catalysed by succinate-semialdehyde dehydrogenase / glutarate-semialdehyde dehydrogenase: MTOK_15540, MTOK_19100, MTOK_25400, MTOK_27770.
Succinate semialdehyde => Succinate. Succinate semialdehyde + NADP+ + H2O <=> Succinate + NADPH + H+ (R00714, EC 1.2.1.16, 1.2.1.79). Catalysed by succinate-semialdehyde dehydrogenase / glutarate-semialdehyde dehydrogenase: MTOK_15540, MTOK_19100, MTOK_25400, MTOK_27770.
(2R,3S)-2,3-Dimethylmalate <=> Propanoate + Pyruvate (R01355, EC 4.1.3.32). Catalysed by 2,3-dimethylmalate lyase: prpB (MTOK_12610).
Nicotinate D-ribonucleotide <=> Nicotinate. Nicotinate D-ribonucleotide + Diphosphate + ADP + Orthophosphate <=> Nicotinate + 5-Phospho-alpha-D-ribose 1-diphosphate + ATP + H2O + H+ (R01724, EC 6.3.4.21). Catalysed by nicotinate phosphoribosyltransferase: pncB (MTOK_01010).
Nicotinate D-ribonucleotide => Nicotinate D-ribonucleoside. Nicotinate D-ribonucleotide + H2O <=> Nicotinate D-ribonucleoside + Orthophosphate (R03346, EC 3.1.3.5). Catalysed by 5'-nucleotidase: MTOK_11250; 5'/3'-nucleotidase: surE (MTOK_51570).
Nicotinate D-ribonucleoside <=> Nicotinate. Nicotinate D-ribonucleoside + Orthophosphate <=> Nicotinate + alpha-D-Ribose 1-phosphate + H+ (R02295, EC 2.4.2.1). Catalysed by purine-nucleoside phosphorylase: punA (MTOK_34370).
Deamino-NAD+ => Nicotinate D-ribonucleotide. Deamino-NAD+ + H2O <=> AMP + Nicotinate D-ribonucleotide (R03004, EC 3.6.1.22, 3.6.1.9). Catalysed by NAD+ diphosphatase: nudC (MTOK_35980); nucleoside triphosphate diphosphatase: mazG (MTOK_06740).
Nicotinamide => Nicotinate. Nicotinamide + H2O <=> Nicotinate + Ammonia (R01268, EC 3.5.1.19). Catalysed by nicotinamidase/pyrazinamidase: MTOK_52970.
NAD+ => Nicotinamide D-ribonucleotide. NAD+ + H2O <=> AMP + Nicotinamide D-ribonucleotide (R00103, EC 3.6.1.22, 3.6.1.9). Catalysed by NAD+ diphosphatase: nudC; nucleoside triphosphate diphosphatase: mazG.
Nicotinamide D-ribonucleotide <=> NAD+. ATP + Nicotinamide D-ribonucleotide <=> Diphosphate + NAD+ (R00137, EC 2.7.7.18). Catalysed by nicotinate-nucleotide adenylyltransferase: nadD.
NAD+ => NADP+. ATP + NAD+ <=> ADP + NADP+ (R00104, EC 2.7.1.23). Catalysed by NAD+ kinase: ppnK (MTOK_51020).
NAD+ <=> NADP+. NADPH + NAD+ <=> NADP+ + NADH (R00112, EC 1.6.1.1). Catalysed by NAD(P) transhydrogenase: sthA (MTOK_41820).
NAD+ => Nicotinamide. NAD+ + Histone N6-acetyl-L-lysine + H2O <=> Nicotinamide + Histone-L-lysine + O-Acetyl-ADP-ribose + H+ (R10633, EC 2.3.1.286). Catalysed by NAD-dependent protein deacetylase/lipoamidase: cobB_1 (MTOK_03880).
NAD+ => Nicotinamide. NAD+ + Protein N6-acetyl-L-lysine + H2O <=> Nicotinamide + Protein lysine + O-Acetyl-ADP-ribose + H+ (R10634, EC 2.3.1.286). Catalysed by NAD-dependent protein deacetylase/lipoamidase: cobB_1.
NAD+ <=> NADP+. NADPH + NAD+ + H+ <=> NADP+ + NADH + H+ (R13176, EC 7.1.1.1). Catalysed by proton-translocating NAD(P)+ transhydrogenase subunit alpha: pntA (MTOK_11340); proton-translocating NAD(P)+ transhydrogenase subunit beta: pntB (MTOK_11350).
Nicotinamide D-ribonucleotide => Nicotinate D-ribonucleotide. Nicotinamide D-ribonucleotide + H2O <=> Nicotinate D-ribonucleotide + Ammonia (R02322, EC 3.5.1.42). Catalysed by nicotinamide-nucleotide amidase: MTOK_41510.
Nicotinamide D-ribonucleotide => Nicotinamide-beta-riboside. Nicotinamide D-ribonucleotide + H2O <=> Nicotinamide-beta-riboside + Orthophosphate (R02323, EC 3.1.3.5). Catalysed by 5'-nucleotidase: MTOK_11250; 5'/3'-nucleotidase: surE.
Nicotinamide-beta-riboside <=> Nicotinamide. Nicotinamide-beta-riboside + Orthophosphate <=> Nicotinamide + alpha-D-Ribose 1-phosphate (R02294, EC 2.4.2.1). Catalysed by purine-nucleoside phosphorylase: punA.

[Modules complete in this genome]
NAD biosynthesis, aspartate => quinolinate => NAD (M00115)
